Organism: Geminicoccaceae bacterium SCSIO 64248, genome GCA_029814805.1 (Alphaproteobacteria); 5 of 7 orthologous groups of one pathway present.

- NrdD, Anaerobic ribonucleoside-triphosphate reductase (COG1328; EC 1.1.98.6): P4R82_06305 (WGF89544.1, 931 aa)
- Dcd, dCTP deaminase (COG0717; EC 3.5.4.13): P4R82_08060 (WGF89872.1, 184 aa)
- Dut, dUTP pyrophosphatase (dUTPase) (COG0756; EC 3.6.1.23): P4R82_16335 (WGF87028.1, 149 aa)
- ThyX, Thymidylate synthase, FAD-dependent (COG1351; EC 2.1.1.148): P4R82_13460 (WGF86472.1, 311 aa)
- Tmk, Thymidylate kinase (COG0125; EC 2.7.4.9): P4R82_06900 (WGF90614.1, 220 aa)
Not found in this genome: Dut2 (COG4508), ThyA (COG0207)

Pathway or system: Thymidylate biosynthesis.
